L-rhamnose degradation in Antarctobacter aquimaris

Class: Carbohydrate degradation. Proteins placed by automatic annotation (unreviewed entries).

Sub-pathway: glycerone phosphate from L-rhamnose
Step 1 of 3: L-rhamnose isomerase (EC 5.3.1.14). Genes: rhaA (MAA8898_02973, A0A238KMP8)
  L-rhamnopyranose = L-rhamnulose [RHEA:23160]
